Cellular respiration > tricarboxylic acid cycle > succinate dehydrogenase complex > assembly > flavinylation factor (SDHAF2)
Setaria viridis, MapMan bin assignment (PLAZA 5.0)

Identifier: 2.3.6.2.1
Parent bin: Cellular respiration > tricarboxylic acid cycle > succinate dehydrogenase complex > assembly

Genes assigned to this bin (2):
- LOC117833643 (succinate dehydrogenase assembly factor 2, mitochondrial)
- Sevir.8G255400
